Glycerolipid metabolism - Carlito syrichta (Philippine tarsier)
KEGG pathway csyr00561
Organism: Carlito syrichta (Philippine tarsier) (Eukaryotes > Animals > Mammals > Primates)
Genes are placed on KEGG's reference pathway by orthology. The organism may not use every step.
Class: Metabolism > Lipid metabolism

## Triacylglycerol biosynthesis (module M00089, complete in this genome)
(1) sn-Glycerol 3-phosphate => 1-Acyl-sn-glycerol 3-phosphate. sn-Glycerol 3-phosphate + Acyl-CoA <=> 1-Acyl-sn-glycerol 3-phosphate + CoA (R00851, EC 2.3.1.15). Catalysed by glycerol-3-phosphate O-acyltransferase 1/2: GPAM (103255840), GPAT2 (103261400); glycerol-3-phosphate O-acyltransferase 3/4: GPAT4 (103260465), GPAT3 (103265164).
(2) 1-Acyl-sn-glycerol 3-phosphate => Phosphatidate. Phosphatidate + CoA <=> 1-Acyl-sn-glycerol 3-phosphate + Acyl-CoA (R02241, EC 2.3.1.51). Catalysed by lysophosphatidate acyltransferase: AGPAT1 (103271309), 103276388; lysocardiolipin and lysophospholipid acyltransferase: LCLAT1 (103260868); lysophospholipid acyltransferase 1/2: MBOAT2 (103271728), 103274096; lysophosphatidic acid acyltransferase / lysophosphatidylinositol acyltransferase: AGPAT3 (103259243), AGPAT4 (103262503); lysophosphatidiate acyltransferase: AGPAT5 (103269504).
(3) Phosphatidate => 1,2-Diacyl-sn-glycerol. Phosphatidate + H2O <=> 1,2-Diacyl-sn-glycerol + Orthophosphate (R02239, EC 3.1.3.4). Catalysed by phospholipid phosphatase: PLPP3 (103255088), PLPP1 (103268236); phosphatidate phosphatase LPIN: LPIN1 (103255848), LPIN3 (103262909), LPIN2 (103277369); diacylglycerol diphosphate phosphatase / phosphatidate phosphatase: PLPP5 (103274947), 103276736.
(4) 1,2-Diacyl-sn-glycerol => Triacylglycerol. Triacylglycerol + CoA <=> 1,2-Diacyl-sn-glycerol + Acyl-CoA (R02251, EC 2.3.1.20). Catalysed by diacylglycerol O-acyltransferase 1: DGAT1 (103272524); diacylglycerol O-acyltransferase 2: DGAT2 (103260163); 2-acylglycerol O-acyltransferase 3: MOGAT3 (103250845).

## Acylglycerol degradation (module M00098, complete in this genome)
(1) Triacylglycerol => 1,2-Diacyl-sn-glycerol. Triacylglycerol + H2O <=> 1,2-Diacyl-sn-glycerol + Fatty acid (R02250, EC 3.1.1.3). Catalysed by bile salt-stimulated lipase: CEL (103250937); patatin-like phospholipase domain-containing protein 3: PNPLA3 (103254929); pancreatic triacylglycerol lipase: PNLIP (103270000); pancreatic lipase-related protein 1: PNLIPRP1 (103272192); pancreatic lipase-related protein 2: PNLIPRP2 (103272191); pancreatic lipase-related protein 3: PNLIPRP3 (103263854); gastric triacylglycerol lipase: LIPF (103260558); hepatic triacylglycerol lipase: LIPC (103249641); endothelial lipase: 103264257.
(2) 1,2-Diacyl-sn-glycerol => 1-Acylglycerol. 1,2-Diacyl-sn-glycerol + H2O <=> 1-Acylglycerol + Fatty acid (R02687, EC 3.1.1.3). Catalysed by bile salt-stimulated lipase: CEL; patatin-like phospholipase domain-containing protein 3: PNPLA3; pancreatic triacylglycerol lipase: PNLIP; pancreatic lipase-related protein 1: PNLIPRP1; pancreatic lipase-related protein 2: PNLIPRP2; pancreatic lipase-related protein 3: PNLIPRP3; gastric triacylglycerol lipase: LIPF; hepatic triacylglycerol lipase: LIPC; endothelial lipase: 103264257.
(3) 1-Acylglycerol => Glycerol. 1-Acylglycerol + H2O <=> Glycerol + Fatty acid (R01351, EC 3.1.1.23). Catalysed by acylglycerol lipase: MGLL (103259188); abhydrolase domain-containing protein 16A: ABHD16A (103270162).

## Further reactions
- Glycerol => sn-Glycerol 3-phosphate. ATP + Glycerol <=> ADP + sn-Glycerol 3-phosphate (R00847, EC 2.7.1.30). Catalysed by glycerol kinase: 103249975, 103257678, GK (103261333).
- 1-Acylglycerol => 1-Acyl-sn-glycerol 3-phosphate. ATP + 1-Acylglycerol <=> ADP + 1-Acyl-sn-glycerol 3-phosphate (R02757, EC 2.7.1.94). Catalysed by acylglycerol kinase: AGK (103252488).
- 1-Acylglycerol => 1,2-Diacyl-sn-glycerol. Acyl-CoA + 1-Acylglycerol <=> CoA + 1,2-Diacyl-sn-glycerol (R03755, EC 2.3.1.22). Catalysed by 2-acylglycerol O-acyltransferase 3: MOGAT3; 2-acylglycerol O-acyltransferase 2: MOGAT2 (103260162); 2-acylglycerol O-acyltransferase 1: MOGAT1 (103260078).
- 1,2-Diacyl-sn-glycerol => Phosphatidate. ATP + 1,2-Diacyl-sn-glycerol <=> ADP + Phosphatidate (R02240, EC 2.7.1.107). Catalysed by diacylglycerol kinase (ATP): DGKG (103252521), DGKI (103257307), DGKK (103257623), 103259561, DGKB (103261914), 103263757, DGKQ (103266396), DGKA (103266411), DGKD (103267522), DGKH (103271261), DGKE (103274574).
- Digalactosyl-diacylglycerol => 1,2-Diacyl-3-beta-D-galactosyl-sn-glycerol. Digalactosyl-diacylglycerol + H2O <=> 1,2-Diacyl-3-beta-D-galactosyl-sn-glycerol + D-Galactose (R04470, EC 3.2.1.22). Catalysed by alpha-galactosidase: GLA (103254976).
- Triacylglycerol => Fatty acid + 1,2-Diacyl-sn-glycerol. Glycerol + Fatty acid <=> Triacylglycerol (R01350, EC 3.1.1.34). Catalysed by lipoprotein lipase: LPL (103276581).
- 1-Acylglycerol => 1,2-Diacyl-sn-glycerol. 2,3-Dehydroacyl-CoA + 1-Acylglycerol <=> CoA + 1,2-Diacyl-sn-glycerol (R03756, EC 2.3.1.22). Catalysed by 2-acylglycerol O-acyltransferase 3: MOGAT3; 2-acylglycerol O-acyltransferase 2: MOGAT2; 2-acylglycerol O-acyltransferase 1: MOGAT1.
- Glycerone => Glycerone phosphate. ATP + Glycerone <=> ADP + Glycerone phosphate (R01011, EC 2.7.1.29). Catalysed by triose/dihydroxyacetone kinase / FAD-AMP lyase (cyclizing): TKFC (103249426).
- Glycerol <=> D-Glyceraldehyde. Glycerol + NAD+ <=> D-Glyceraldehyde + NADH + H+ (R01036, EC 1.1.1.21). Catalysed by aldehyde reductase: AKR1B1 (103252298), AKR1B10 (103252299).
- D-Glyceraldehyde <=> D-Glycerate. D-Glyceraldehyde + NAD+ + H2O <=> D-Glycerate + NADH + H+ (R01752, EC 1.2.1.3). Catalysed by aldehyde dehydrogenase (NAD+): ALDH1B1 (103254300), ALDH3A2 (103264894), 103272785; aldehyde dehydrogenase family 9 member A1: ALDH9A1 (103273649); aldehyde dehydrogenase family 7 member A1: ALDH7A1 (103274598).
- D-Glycerate => 2-Phospho-D-glycerate. D-Glycerate + ATP <=> 2-Phospho-D-glycerate + ADP (R08572, EC 2.7.1.165). Catalysed by glycerate 2-kinase: GLYCTK (103255933).
- Glycerol <=> D-Glyceraldehyde. Glycerol + NADP+ <=> D-Glyceraldehyde + NADPH + H+ (R01041, EC 1.1.1.2, 1.1.1.21). Catalysed by alcohol dehydrogenase (NADP+): AKR1A1 (103271363); aldehyde reductase: AKR1B1, AKR1B10.

## Compounds on the reference map, across all species
UDP-glucose; Acyl-CoA; sn-Glycerol 3-phosphate; D-Glucose 1-phosphate; Glycerone phosphate; Glycerol; Fatty acid; Acyl-[acyl-carrier protein]; Glycerone; 3-Phospho-D-glycerate; D-Glycerate; Phosphatidate; Triacylglycerol; D-Glyceraldehyde; 2-Phospho-D-glycerate; 1,2-Diacyl-sn-glycerol; 1-Acyl-sn-glycerol 3-phosphate; 3-Hydroxypropanal; 1-Acylglycerol; Acyl phosphate; Propane-1,3-diol; 1,2-Diacyl-3-beta-D-galactosyl-sn-glycerol; 3-D-Glucosyl-1,2-diacylglycerol; 2-Acyl-3-O-(beta-D-galactosyl)-sn-glycerol; 1,2-Diacyl-3-[3-(alpha-D-N-acetylneuraminyl)-beta-D-galactosyl]-sn-glycerol; 3-beta-D-Galactosyl-sn-glycerol; Digalactosyl-diacylglycerol; Acyl1-monogalactosyl-diacylglycerol; Diglucosyldiacylglycerol; Glycerophosphoglycoglycerolipid; Lipoteichoic acid; 1,2-Diacyl-3-alpha-D-glucosyl-sn-glycerol; alpha-Kojibiosyldiacylglycerol; UDP-6-sulfoquinovose; Sulfoquinovosyldiacylglycerol; Glycerophosphoglycoglycerolipid; Lipoteichoic acid; 1,2-Diacyl-3-O-[beta-D-galactosyl-(1->6)-beta-D-galactosyl]-sn-glycerol

## Modules complete in this genome
- Acylglycerol degradation (M00098)
- Triacylglycerol biosynthesis (M00089)

## Related pathways
- Glycolysis / Gluconeogenesis; Fatty acid degradation; Glycerophospholipid metabolism
